Pathway: Pinene, camphor and geraniol degradation - Salinibacter ruber DSM 13855
KEGG pathway sru00907
Organism: Salinibacter ruber DSM 13855 (Prokaryotes > Bacteria > Rhodothermota > Salinibacter)
Genes are placed on KEGG's reference pathway by orthology. The organism may not use every step.
Class: Metabolism > Metabolism of terpenoids and polyketides

Reactions:
  3-Hydroxy-3-(4-methylpent-3-en-1-yl)glutaryl-CoA => 7-Methyl-3-oxo-6-octenoyl-CoA. 3-Hydroxy-3-(4-methylpent-3-en-1-yl)glutaryl-CoA <=> 7-Methyl-3-oxo-6-octenoyl-CoA + Acetate (R08090, EC 4.1.3.4). Catalysed by hydroxymethylglutaryl-CoA lyase: SRU_1246.
  7-Methyl-3-oxo-6-octenoyl-CoA => 5-Methylhex-4-enoyl-CoA. 7-Methyl-3-oxo-6-octenoyl-CoA + CoA <=> 5-Methylhex-4-enoyl-CoA + Acetyl-CoA (R08091, EC 2.3.1.16). Catalysed by acetyl-CoA acyltransferase: hadHB (SRU_1460), atoB (SRU_1211).
  (2E)-5-Methylhexa-2,4-dienoyl-CoA => 3-Hydroxy-5-methylhex-4-enoyl-CoA. (2E)-5-Methylhexa-2,4-dienoyl-CoA + H2O <=> 3-Hydroxy-5-methylhex-4-enoyl-CoA (R08093, EC 4.2.1.17). Catalysed by 3-hydroxyacyl-CoA dehydrogenase / enoyl-CoA hydratase / 3-hydroxybutyryl-CoA epimerase: yfcX (SRU_1459).
  3-Hydroxy-5-methylhex-4-enoyl-CoA => 5-Methyl-3-oxo-4-hexenoyl-CoA. 3-Hydroxy-5-methylhex-4-enoyl-CoA + NAD+ <=> 5-Methyl-3-oxo-4-hexenoyl-CoA + NADH + H+ (R08094, EC 1.1.1.35). Catalysed by 3-hydroxyacyl-CoA dehydrogenase / enoyl-CoA hydratase / 3-hydroxybutyryl-CoA epimerase: yfcX.
  5-Methyl-3-oxo-4-hexenoyl-CoA => 3-Methylcrotonyl-CoA. 5-Methyl-3-oxo-4-hexenoyl-CoA + CoA <=> 3-Methylcrotonyl-CoA + Acetyl-CoA (R08095, EC 2.3.1.16). Catalysed by acetyl-CoA acyltransferase: hadHB, atoB.
  cis-2-Methyl-5-isopropylhexa-2,5-dienoyl-CoA => 3-Hydroxy-2,6-dimethyl-5-methylene-heptanoyl-CoA. cis-2-Methyl-5-isopropylhexa-2,5-dienoyl-CoA + H2O <=> 3-Hydroxy-2,6-dimethyl-5-methylene-heptanoyl-CoA (R06411, EC 4.2.1.17). Catalysed by 3-hydroxyacyl-CoA dehydrogenase / enoyl-CoA hydratase / 3-hydroxybutyryl-CoA epimerase: yfcX.
  trans-2-Methyl-5-isopropylhexa-2,5-dienoyl-CoA => 3-Hydroxy-2,6-dimethyl-5-methylene-heptanoyl-CoA. trans-2-Methyl-5-isopropylhexa-2,5-dienoyl-CoA + H2O <=> 3-Hydroxy-2,6-dimethyl-5-methylene-heptanoyl-CoA (R06412, EC 4.2.1.17). Catalysed by 3-hydroxyacyl-CoA dehydrogenase / enoyl-CoA hydratase / 3-hydroxybutyryl-CoA epimerase: yfcX.
